Tetrahydrofolate biosynthesis in Laetiporus sulphureus 93-53

Class: Cofactor biosynthesis. Proteins placed by automatic annotation (unreviewed entries).

Sub-pathway: 4-aminobenzoate from chorismate
Step 1 of 2: aminodeoxychorismate synthase (EC 2.6.1.85). Genes: LAESUDRAFT_759746 (A0A165DXS8)
  chorismate + L-glutamine = 4-amino-4-deoxychorismate + L-glutamate [RHEA:11672]

Sub-pathway: 7,8-dihydrofolate from 2-amino-4-hydroxy-6-hydroxymethyl-7,8-dihydropteridine diphosphate and 4-aminobenzoate
Step 1 of 2: dihydropteroate synthase (EC 2.5.1.15); 2-amino-4-hydroxy-6-hydroxymethyldihydropteridine diphosphokinase (EC 2.7.6.3). Genes: LAESUDRAFT_697653 (A0A165F188)
  (7,8-dihydropterin-6-yl)methyl diphosphate + 4-aminobenzoate = 7,8-dihydropteroate + diphosphate [RHEA:19949]
  6-hydroxymethyl-7,8-dihydropterin + ATP = (7,8-dihydropterin-6-yl)methyl diphosphate + AMP + H(+) [RHEA:11412]

Not placed at a step:
Other members. Genes: LAESUDRAFT_705683 (A0A165CEP3)
